Organism: Streptomonospora salina. Proteins placed by automatic annotation (unreviewed entries).

Other members. Genes: HNR25_001740 (A0A841E9K1)

Pathway: acetoin degradation (ketone degradation) in Streptomonospora salina.
